# Riboflavin metabolism - Campylobacter mucosalis
KEGG pathway cmuc00740
Organism: Campylobacter mucosalis (Prokaryotes > Bacteria > Campylobacterota > Campylobacter)
Projected from a reference pathway through KEGG orthologs, so not all of it need apply to this organism.
Class: Metabolism > Metabolism of cofactors and vitamins

Riboflavin biosynthesis, plants and bacteria, GTP => riboflavin/FMN/FAD (module M00125, partly present):
1. GTP => 2,5-Diamino-6-(5-phospho-D-ribosylamino)pyrimidin-4(3H)-one. GTP + 4 H2O <=> Formate + 2,5-Diamino-6-(5-phospho-D-ribosylamino)pyrimidin-4(3H)-one + 2 Orthophosphate (R00425, EC 3.5.4.25). Catalysed by GTP cyclohydrolase II: ribA (CMCT_0433); 3,4-dihydroxy 2-butanone 4-phosphate synthase / GTP cyclohydrolase II: ribAB (CMCT_1032).
2. 2,5-Diamino-6-(5-phospho-D-ribosylamino)pyrimidin-4(3H)-one => 5-Amino-6-(5'-phosphoribosylamino)uracil. 2,5-Diamino-6-(5-phospho-D-ribosylamino)pyrimidin-4(3H)-one + H2O <=> 5-Amino-6-(5'-phosphoribosylamino)uracil + Ammonia (R03459, EC 3.5.4.26). Catalysed by diaminohydroxyphosphoribosylaminopyrimidine deaminase / 5-amino-6-(5-phosphoribosylamino)uracil reductase: ribD (CMCT_1380).
3. 5-Amino-6-(5'-phosphoribosylamino)uracil => 5-Amino-6-(5'-phospho-D-ribitylamino)uracil. 5-Amino-6-(5'-phospho-D-ribitylamino)uracil + NADP+ <=> 5-Amino-6-(5'-phosphoribosylamino)uracil + NADPH + H+ (R03458, EC 1.1.1.193). Catalysed by diaminohydroxyphosphoribosylaminopyrimidine deaminase / 5-amino-6-(5-phosphoribosylamino)uracil reductase: ribD.
4. 5-Amino-6-(5'-phospho-D-ribitylamino)uracil => 5-Amino-6-(1-D-ribitylamino)uracil. Reaction R07280. No gene is listed for this step.
5. New starting compound: D-Ribulose 5-phosphate => L-3,4-Dihydroxybutan-2-one 4-phosphate. D-Ribulose 5-phosphate <=> L-3,4-Dihydroxybutan-2-one 4-phosphate + Formate (R07281, EC 4.1.99.12). Catalysed by 3,4-dihydroxy 2-butanone 4-phosphate synthase / GTP cyclohydrolase II: ribAB.
6. 5-Amino-6-(1-D-ribitylamino)uracil + L-3,4-Dihydroxybutan-2-one 4-phosphate => 6,7-Dimethyl-8-(D-ribityl)lumazine. 5-Amino-6-(1-D-ribitylamino)uracil + L-3,4-Dihydroxybutan-2-one 4-phosphate <=> 6,7-Dimethyl-8-(D-ribityl)lumazine + 2 H2O + Orthophosphate (R04457, EC 2.5.1.78). Catalysed by 6,7-dimethyl-8-ribityllumazine synthase: ribH (CMCT_1340).
7. 6,7-Dimethyl-8-(D-ribityl)lumazine => Riboflavin. 2 6,7-Dimethyl-8-(D-ribityl)lumazine <=> Riboflavin + 5-Amino-6-(1-D-ribitylamino)uracil (R00066, EC 2.5.1.9). Catalysed by riboflavin synthase: ribE (CMCT_1766).
8. Riboflavin => FMN. ATP + Riboflavin <=> ADP + FMN (R00549, EC 2.7.1.26). Catalysed by riboflavin kinase / FMN adenylyltransferase: ribF (CMCT_0963).
9. FMN => FAD. ATP + FMN <=> Diphosphate + FAD (R00161, EC 2.7.7.2). Catalysed by riboflavin kinase / FMN adenylyltransferase: ribF.

Further reactions:
  Dimethylallyl phosphate + Reduced FMN => Prenylated FMNH2. Dimethylallyl phosphate + Reduced FMN <=> Prenylated FMNH2 + Orthophosphate (R11225, EC 2.5.1.129). Catalysed by flavin prenyltransferase: ubiX (CMCT_0866).
  Prenol => Dimethylallyl phosphate. Prenol + ATP <=> Dimethylallyl phosphate + ADP (R12897, EC 2.7.1.-). Catalysed by hydroxyethylthiazole kinase: thiM (CMCT_1588).

Compounds on the reference map, across all species:
FAD; GTP; FMN; D-Ribulose 5-phosphate; Dimethylallyl diphosphate; Riboflavin; Ribitol; Reduced riboflavin; 5-Amino-6-(5'-phosphoribosylamino)uracil; 2,5-Diamino-6-(5-phospho-D-ribosylamino)pyrimidin-4(3H)-one; FADH2; Prenol; Lumichrome; Reduced FMN; Dimethylbenzimidazole; 6,7-Dimethyl-8-(D-ribityl)lumazine; 5-Amino-6-(5'-phospho-D-ribitylamino)uracil; 5-Amino-6-(1-D-ribitylamino)uracil; 7-Hydroxy-6-methyl-8-ribityllumazine; L-3,4-Dihydroxybutan-2-one 4-phosphate; 2-Amino-5-formylamino-6-(5-phospho-D-ribosylamino)pyrimidin-4(3H)-one; 2,5-Diamino-6-(5-phospho-D-ribitylamino)pyrimidin-4(3H)-one; Dimethylallyl phosphate; Prenylated FMNH2

Related pathways:
  Pentose phosphate pathway; Pentose and glucuronate interconversions; Purine metabolism; Porphyrin metabolism; Terpenoid backbone biosynthesis
